# Grsf1
Organism: Mus musculus (translated from human by orthology)
Identifier: Q8C5Q4
Protein name: G-rich sequence factor 1

Regulation collected from pathway and interaction resources:
Foxp3 (Forkhead box protein P3) regulates transcription of Grsf1 [HTRIdb; PMID 20554955]